Clusters of the STRING functional association network
Organism: Defluviitoga tunisiensis

Mixed, incl. Metalloenzyme superfamily, and Lipoprotein metabolic process: DTL3_1792, recG, lgt, DTL3_1795, phoA3
Mixed, incl. Actin, and RNA 5-end processing: DTL3_0373, recJ, DTL3_0375, DTL3_0376, mreB1
Mixed, incl. DNA modification, and ATPase, dynein-related, AAA domain: DTL3_0503, hit, DTL3_0506, DTL3_0507, DTL3_0508, fbpA, DTL3_0820, DTL3_1656, mcrC, DTL3_1659, DTL3_1660, DTL3_1662
Mixed, incl. DNA modification, and ATPase, dynein-related, AAA domain: fbpA, DTL3_0820, DTL3_1656, mcrC, DTL3_1659, DTL3_1660, DTL3_1662
Mixed, incl. DNA methylation on adenine, and HIT-like superfamily: DTL3_0503, hit, DTL3_0506, DTL3_0507, DTL3_0508
Mixed, incl. ECF transporter, substrate-specific component, and Methyltransferase small domain: DTL3_0144, DTL3_0146, DTL3_0235, DTL3_0405, DTL3_0477, DTL3_0932, gpmA, tmcAL, mgtE, cbiQ, DTL3_1225, DTL3_1226, prmA, DTL3_1228, DTL3_1230, DTL3_1231, DTL3_1284, DTL3_1285, DTL3_1546, ecfA1, ecfA2, rsmC, DTL3_1588, DTL3_1589, DTL3_1666, DTL3_1667, DTL3_1729, smtA
Mixed, incl. ECF transporter, substrate-specific component, and ABC transporter, CbiO/EcfA subunit: DTL3_0144, DTL3_0146, DTL3_0405, DTL3_0477, mgtE, cbiQ, DTL3_1225, DTL3_1226, prmA, DTL3_1228, DTL3_1230, DTL3_1231, DTL3_1284, DTL3_1285, DTL3_1546, ecfA1, ecfA2, rsmC, DTL3_1588, DTL3_1589, DTL3_1666, DTL3_1667
Mixed, incl. ECF transporter, substrate-specific component, and ABC transporter, CbiO/EcfA subunit: DTL3_0144, DTL3_0146, DTL3_0405, DTL3_0477, mgtE, cbiQ, DTL3_1226, DTL3_1284, DTL3_1285, DTL3_1546, ecfA1, ecfA2, rsmC, DTL3_1588, DTL3_1589, DTL3_1666, DTL3_1667
ECF transporter, substrate-specific component, and ABC transporter, CbiO/EcfA subunit: DTL3_0144, DTL3_0146, DTL3_0405, DTL3_0477, cbiQ, DTL3_1226, DTL3_1546, ecfA1, ecfA2, rsmC
ABC transporter, CbiO/EcfA subunit, and Vitamin transmembrane transport: DTL3_0405, cbiQ, DTL3_1226, ecfA1, ecfA2
Mixed, incl. Methyltransferase small domain: DTL3_1225, prmA, DTL3_1228, DTL3_1230, DTL3_1231
Mixed, incl. Cytidylyltransferase-like, and Methyltransferase domain 25: DTL3_0235, DTL3_0932, gpmA, tmcAL, DTL3_1729, smtA
Mixed, incl. O-Antigen nucleotide sugar biosynthesis, and Glycosyl transferase, family 1: DTL3_0049, DTL3_0050, DTL3_0051, DTL3_0052, DTL3_0111, StrD, DTL3_0322, DegT, wecC1, DTL3_0340, wecB1, lacA1, DTL3_0974, DTL3_0975, DTL3_0976, DTL3_0977, rfbD, ger2, DTL3_0980, wecB3, DTL3_0982, DTL3_0983, DTL3_0984, mnaA, wecC3, wecB5, DTL3_0992, DTL3_0993, DTL3_0994, DTL3_0995, wecB7, marR3, DTL3_0998, rfbX1, DTL3_1006, DTL3_1007, DTL3_1008, DTL3_1009, DTL3_1010, rmlA1, rffA, DTL3_1013, DTL3_1014, rfbB, rfbX3, DTL3_1017, DTL3_1033, DTL3_1451, wza
Mixed, incl. O-Antigen nucleotide sugar biosynthesis, and Glycosyl transferases group 1: DTL3_0049, DTL3_0050, DTL3_0051, DTL3_0052, DTL3_0111, DTL3_0322, DegT, wecC1, DTL3_0340, wecB1, lacA1, DTL3_0974, DTL3_0975, DTL3_0976, DTL3_0977, rfbD, ger2, DTL3_0980, wecB3, DTL3_0982, DTL3_0983, DTL3_0984, mnaA, wecC3, wecB5, DTL3_0992, DTL3_0993, DTL3_1451, wza
Mixed, incl. O-Antigen nucleotide sugar biosynthesis, and Glycosyl transferases group 1: DTL3_0111, DTL3_0322, DegT, wecC1, DTL3_0340, wecB1, DTL3_0974, DTL3_0975, DTL3_0976, DTL3_0977, rfbD, ger2, DTL3_0980, wecB3, DTL3_0982, DTL3_0983, DTL3_0984, mnaA, wecC3, wecB5, DTL3_0992, DTL3_0993, DTL3_1451, wza
Mixed, incl. Glycosyltransferase Family 4, and O-Antigen nucleotide sugar biosynthesis: DTL3_0111, DTL3_0322, DTL3_0974, DTL3_0975, DTL3_0976, DTL3_0977, rfbD, ger2, DTL3_0980, wecB3, DTL3_0982, DTL3_0983, DTL3_0992, DTL3_0993, DTL3_1451, wza
NAD dependent epimerase/dehydratase family, and Glycosyltransferase Family 4: DTL3_0977, rfbD, ger2, DTL3_0980, wecB3, DTL3_0982
Mixed, incl. SLBB domain, and UDP-glycosyltransferase activity: DTL3_0111, DTL3_0322, DTL3_0974, DTL3_1451, wza
UDP-N-acetylglucosamine 2-epimerase, and UDP binding domain: wecB1, DTL3_0984, mnaA, wecC3, wecB5
Mixed, incl. Alpha/beta hydrolase fold, and Maltose acetyltransferase: DTL3_0049, DTL3_0050, DTL3_0051, DTL3_0052, lacA1
Mixed, incl. Nucleotide-diphospho-sugar transferases, and Polysaccharide biosynthesis protein: StrD, DTL3_0994, DTL3_0995, wecB7, marR3, DTL3_0998, rfbX1, DTL3_1006, DTL3_1007, DTL3_1008, DTL3_1009, DTL3_1010, rmlA1, rffA, DTL3_1013, DTL3_1014, rfbB, rfbX3, DTL3_1017, DTL3_1033
Mixed, incl. Polyketide sugar unit biosynthesis, and Glycosylation: StrD, DTL3_1010, rmlA1, rffA, DTL3_1013, DTL3_1014, rfbB, rfbX3
Mixed, incl. Glycosyltransferase 2-like, and UDP-N-acetylglucosamine 2-epimerase: DTL3_0994, DTL3_0995, wecB7, DTL3_0998, rfbX1, DTL3_1007, DTL3_1033
Galactose metabolic process, and Gfo/Idh/MocA-like oxidoreductase, C-terminal: melA, DTL3_0211, DTL3_0212, galE1, galM, galE3, DTL3_0563, DTL3_0564, DTL3_0565, galT1, lacA3, galK, galT3, galR, melZ2
Galactose metabolic process, and Glycoside hydrolase, family 4: melA, galE1, galM, galE3, galT1, lacA3, galK, galT3, galR, melZ2
Galactose metabolic process: galE1, galE3, galT1, galK, galT3
Gfo/Idh/MocA-like oxidoreductase, C-terminal: DTL3_0211, DTL3_0212, DTL3_0563, DTL3_0564, DTL3_0565
ATP synthesis: atpB, atpE, atpF, atpH, atpA, atpG, atpD, atpC
Mixed, incl. Antibiotic resistance, and Maltose acetyltransferase: fabG5, uppP, maa, DTL3_1355, DTL3_1845
Mixed, incl. Outer membrane protein beta-barrel domain, and RNA catabolic process: DTL3_1018, DTL3_1020, DTL3_1021, DTL3_1022, DTL3_1025
Mixed, incl. Aldo/keto reductase family, and Cupin 2, conserved barrel: DTL3_0556, KAB1, rpoD5, yvgN, DTL3_1719, YajO, dgkA, DTL3_1722, DTL3_1723, DTL3_1724, bdh, DTL3_1726
Aldo/keto reductase family: DTL3_0556, KAB1, yvgN, dgkA, DTL3_1723
Mixed, incl. Heavy-metal-associated domain, and Sulfur metabolism: DTL3_0125, DTL3_0126, DTL3_0127, DTL3_0128, DTL3_0204, DTL3_0205, lspA1, DTL3_0620, DTL3_0621, DTL3_1154, zntA, lspA3, DTL3_1157, DTL3_1215, tdh1, pepF, elaC, sat, pld, DTL3_1222, zupT, cysC, DTL3_1247, DTL3_1248, copT1, copA, copT3, DTL3_1825, DTL3_1826, DTL3_1828
Mixed, incl. Heavy-metal-associated domain, and Aspartyl protease: DTL3_0204, DTL3_0205, lspA1, DTL3_1154, zntA, lspA3, DTL3_1157, copT1, copA, copT3, DTL3_1825, DTL3_1826, DTL3_1828
Heavy-metal-associated domain, and Metal-sensitive transcriptional repressor: DTL3_1154, zntA, DTL3_1157, copT1, copA, copT3
Mixed, incl. Sulfur metabolism, and Peptidase family M3: DTL3_0620, DTL3_0621, DTL3_1215, tdh1, pepF, elaC, sat, pld, DTL3_1222, zupT, cysC, DTL3_1247, DTL3_1248
Mixed, incl. Peptidase family M3, and Ketone catabolic process: DTL3_1215, tdh1, pepF, elaC, pld, DTL3_1222
Mixed, incl. Phosphate ion transport, and Secondary active transmembrane transporter activity: DTL3_0301, lplA, DTL3_0845, DTL3_0846, DTL3_0847, DTL3_0891, DTL3_0892, DTL3_0893, phoU1-1, pstB, pstA, pstC, pstS1, phoU1-2, pstS3, DTL3_1401, DTL3_1403, DTL3_1404, DTL3_1407, DTL3_1408, DTL3_1409, arsB, DTL3_1531, DTL3_1532
Phosphate ion transport, and ABC transporter: DTL3_0891, DTL3_0892, DTL3_0893, phoU1-1, pstB, pstA, pstC, pstS1, phoU1-2, pstS3
Inorganic phosphate transmembrane transporter activity, and PBP domain: pstB, pstA, pstC, pstS1, pstS3
